# Folate transport and metabolism - Dokdonia donghaensis
KEGG pathway ddo04981
Organism: Dokdonia donghaensis (Prokaryotes > Bacteria > Bacteroidota > Dokdonia)
Projected from a reference pathway through KEGG orthologs, so not all of it need apply to this organism.
Class: Organismal Systems > Digestive system

Genes
* I597_0564: putative 5-formyltetrahydrofolate cyclo-ligase [K01934; EC 6.3.3.2]
* dfrA (I597_0255): Dihydrofolate reductase [K00287; EC 1.5.1.3]
* glyA (I597_1884): Serine hydroxymethyltransferase [K00600; EC 2.1.2.1]
* thyA2 (I597_0246): Thymidylate synthase 2 [K00560; EC 2.1.1.45]
* metH_1 (I597_0215): Methionine synthase [K00548; EC 2.1.1.13]
* metH_2 (I597_0216): Methionine synthase [K00548; EC 2.1.1.13]
